cytokinins 7-N-glucoside biosynthesis

Organism: Helianthus annuus
Source: SunflowerCyc enzyme list, placed on PMN pathways by enzyme name (computationally predicted pathway/genome database)

Identifier: PWY-2881
Synonyms: cytokinins conjugates biosynthesis
Pathway class: Cytokinin Biosynthesis; Metabolic Clusters
Evidence in the reference record: experimental
References: PMID 1534621, 15342621

Summary (from the reference record of this pathway):
Several types of cytokinins conjugation exist which render cytokinins inactive. When plants are subjected to high levels of cytokinin application, the major conjugate that forms is the 7-N-glucoside [PMID 15342621]. In contrast to the O-glucosides, the 7-N- and 9-N-glucosides are resistant to glucosidases [PMID 8235622], and this feature, together with their accimilation in the plant, has led to the suggestion that N-glucosylation is involved in detoxification [PMID 15342621].

Reactions in order:
1. UDP-α-D-glucose + trans-zeatin-O-glucoside => H+ + trans-zeatin-O-glucoside-7-N-glucoside + UDP (EC 2.4.1; RXN-4736)
   enzyme: trans-zeatin-O-glucoside UDP glycosyltransferase, encoded by HanXRQChr09g0246911, HanXRQChr14g0458561, HanXRQChr15g0496161
2. UDP-α-D-glucose + cis-zeatin => H+ + cis-zeatin-7-N-glucoside + UDP (EC 2.4.1; RXN-4733)
   enzyme: UDP-glucose:cis-zeatin 7-N-glucosyltransferase, encoded by HanXRQChr09g0246911, HanXRQChr14g0458561, HanXRQChr15g0496161
3. UDP-α-D-glucose + kinetin => H+ + kinetin-7-N-glucoside + UDP (EC 2.4.1; RXN-4731)
   enzyme: UDP-glucose:kinetin 7-N-glucosyltransferase, encoded by HanXRQChr09g0246911, HanXRQChr14g0458561, HanXRQChr15g0496161
4. UDP-α-D-glucose + benzyladenine => H+ + benzyladenine-7-N-glucoside + UDP (EC 2.4.1; RXN-4729)
   enzyme: UDP-glucose:benzyladenine 7-N-glucosyltransferase, encoded by HanXRQChr09g0246911, HanXRQChr14g0458561, HanXRQChr15g0496161
5. UDP-α-D-glucose + N6-dimethylallyladenine => H+ + isopentenyladenine-7-N-glucoside + UDP (EC 2.4.1; RXN-4727)
   enzyme: UDP-glucose:isopentenyladenine 7-N-glucosyltransferase, encoded by HanXRQChr09g0246911, HanXRQChr14g0458561, HanXRQChr15g0496161
6. UDP-α-D-glucose + dihydrozeatin => H+ + dihydrozeatin-7-N-glucose + UDP (EC 2.4.1; RXN-4724)
   no enzyme is linked to this step in the database
7. UDP-α-D-glucose + trans-zeatin => H+ + trans-zeatin-7-N-glucoside + UDP (EC 2.4.1; RXN-4721)
   enzyme: UDP-glucose:trans-zeatin 7-N-glucosyltransferase, encoded by HanXRQChr09g0246911, HanXRQChr14g0458561, HanXRQChr15g0496161

Genes (3): HanXRQChr09g0246911, HanXRQChr14g0458561, HanXRQChr15g0496161
